# Porphyrin metabolism - Kineothrix sp. MB12-C1
KEGG pathway kib00860
Organism: Kineothrix sp. MB12-C1 (Prokaryotes > Bacteria > Clostridia > Kineothrix)
Derived from the reference map by orthology, which does not show that the pathway is active here.
Only part of this genome's gene assignments is listed here.
Class: Metabolism > Metabolism of cofactors and vitamins

[Reactions]
Cobalt-sirohydrochlorin => Cobalt-factor III. Cobalt-sirohydrochlorin + S-Adenosyl-L-methionine <=> Cobalt-factor III + S-Adenosyl-L-homocysteine (R05808, EC 2.1.1.151). Catalysed by precorrin-2/cobalt-factor-2 C20-methyltransferase: cobI (RBB56_03130).
Cobalt-factor III => Cobalt-precorrin 4. S-Adenosyl-L-methionine + Cobalt-factor III + Reduced acceptor <=> S-Adenosyl-L-homocysteine + Cobalt-precorrin 4 + Acceptor (R11580, EC 2.1.1.272). Catalysed by precorrin-3B C17-methyltransferase / cobalt-factor III methyltransferase: cobJ (RBB56_03180).
Cobalt-precorrin 4 => Cobalt-precorrin 5A. Cobalt-precorrin 4 + S-Adenosyl-L-methionine <=> Cobalt-precorrin 5A + S-Adenosyl-L-homocysteine (R05810, EC 2.1.1.271). Catalysed by precorrin-4/cobalt-precorrin-4 C11-methyltransferase: cobM (RBB56_03190).
Cobalt-precorrin 5B => Cobalt-precorrin 6. Cobalt-precorrin 5B + S-Adenosyl-L-methionine <=> Cobalt-precorrin 6 + S-Adenosyl-L-homocysteine (R07773, EC 2.1.1.195). Catalysed by cobalt-precorrin-5B (C1)-methyltransferase: cbiD (RBB56_03195).
Cobalt-dihydro-precorrin 6 => Cobalt-precorrin 7. Cobalt-dihydro-precorrin 6 + S-Adenosyl-L-methionine <=> Cobalt-precorrin 7 + S-Adenosyl-L-homocysteine + CO2 (R07774, EC 2.1.1.196). Catalysed by precorrin-6B C5,15-methyltransferase / cobalt-precorrin-6B C5,C15-methyltransferase: cobK (RBB56_03175).
Cobalt-precorrin 7 => Cobalt-precorrin 8. Cobalt-precorrin 7 + S-Adenosyl-L-methionine <=> Cobalt-precorrin 8 + S-Adenosyl-L-homocysteine (R07775, EC 2.1.1.289). Catalysed by precorrin-6B C5,15-methyltransferase / cobalt-precorrin-6B C5,C15-methyltransferase: cobK.
Cobyrinate => Cob(II)yrinate a,c diamide. Cobyrinate + 2 L-Glutamine + 2 ATP + 2 H2O <=> Cob(II)yrinate a,c diamide + 2 L-Glutamate + 2 ADP + 2 Orthophosphate (R05815, EC 6.3.5.11). Catalysed by cobyrinic acid a,c-diamide synthase: RBB56_03170.
Precorrin 2 => Precorrin 3A. S-Adenosyl-L-methionine + Precorrin 2 <=> S-Adenosyl-L-homocysteine + Precorrin 3A + H+ (R03948, EC 2.1.1.130). Catalysed by precorrin-2/cobalt-factor-2 C20-methyltransferase: cobI.
Precorrin 3B => Precorrin 4. S-Adenosyl-L-methionine + Precorrin 3B <=> S-Adenosyl-L-homocysteine + Precorrin 4 (R05180, EC 2.1.1.131). Catalysed by precorrin-3B C17-methyltransferase / cobalt-factor III methyltransferase: cobJ.
Precorrin 4 => Precorrin 5. S-Adenosyl-L-methionine + Precorrin 4 <=> S-Adenosyl-L-homocysteine + Precorrin 5 (R05181, EC 2.1.1.133). Catalysed by precorrin-4/cobalt-precorrin-4 C11-methyltransferase: cobM.
Precorrin 6Y => Precorrin 8X. 2 S-Adenosyl-L-methionine + Precorrin 6Y <=> 2 S-Adenosyl-L-homocysteine + Precorrin 8X + CO2 (R05149, EC 2.1.1.132). Catalysed by precorrin-6B C5,15-methyltransferase / cobalt-precorrin-6B C5,C15-methyltransferase: cobK.
Hydrogenobyrinate => Hydrogenobyrinate a,c diamide. Hydrogenobyrinate + 2 L-Glutamine + 2 ATP + 2 H2O <=> Hydrogenobyrinate a,c diamide + 2 Orthophosphate + 2 L-Glutamate + 2 ADP (R05224, EC 6.3.5.9). Catalysed by cobyrinic acid a,c-diamide synthase: RBB56_03170.
L-Glutamate => L-Glutamyl-tRNA(Glu). tRNA(Glu) + L-Glutamate + ATP <=> L-Glutamyl-tRNA(Glu) + Diphosphate + AMP (R05578, EC 6.1.1.17). Catalysed by glutamyl-tRNA synthetase: gltX (RBB56_18080).
Adenosyl cobyrinate hexaamide => Adenosyl cobinamide. ATP + Adenosyl cobyrinate hexaamide + (R)-1-Aminopropan-2-ol <=> ADP + Orthophosphate + Adenosyl cobinamide (R07302, EC 6.3.1.10). Catalysed by adenosylcobinamide-phosphate synthase: cbiB (RBB56_03210).
Adenosyl cobyrinate hexaamide => Adenosyl cobinamide phosphate. Adenosyl cobyrinate hexaamide + D-1-Aminopropan-2-ol O-phosphate + ATP <=> Adenosyl cobinamide phosphate + ADP + Orthophosphate (R06529, EC 6.3.1.10). Catalysed by adenosylcobinamide-phosphate synthase: cbiB.
Dimethylbenzimidazole => N1-(5-Phospho-alpha-D-ribosyl)-5,6-dimethylbenzimidazole. Nicotinate D-ribonucleotide + Dimethylbenzimidazole <=> Nicotinate + N1-(5-Phospho-alpha-D-ribosyl)-5,6-dimethylbenzimidazole + H+ (R04148, EC 2.4.2.21). Catalysed by nicotinate-nucleotide--dimethylbenzimidazole phosphoribosyltransferase: cobT (RBB56_03235).
Fe2+ => Fe3+. Oxygen + 4 Fe2+ + 4 H+ <=> 4 Fe3+ + 2 H2O (R00078, EC 1.16.3.1). Catalysed by bacterioferritin: RBB56_11260.

[Modules complete in this genome]
Cobalamin biosynthesis, cobyrinate a,c-diamide => cobalamin (M00122)
